Lipoprotein biosynthesis (N-acyl transfer) in Streptomyces longwoodensis

Class: Protein modification. Proteins placed by automatic annotation (unreviewed entries).

Member: apolipoprotein N-acyltransferase (EC 2.3.1.269). Genes: lnt (AQJ30_01500, A0A101R5G7), lnt (AQJ30_00225, A0A117QQW2)
  N-terminal S-1,2-diacyl-sn-glyceryl-L-cysteinyl-[lipoprotein] + a glycerophospholipid = N-acyl-S-1,2-diacyl-sn-glyceryl-L-cysteinyl-[lipoprotein] + a 2-acyl-sn-glycero-3-phospholipid + H(+) [RHEA:48228]
